Organism: Brachypodium distachyon
Source: MapMan bin assignment (PLAZA 5.0)

CERK1-LYK5 chitin receptor complex (1):
- LOC100825025 (chitin elicitor receptor kinase 1)

Chitin receptor protein kinase (2):
LOC100823512 LOC100824937

Protein kinase (5):
- LOC100823425 (serine/threonine-protein kinase PBS1)
- LOC100831873 (serine/threonine-protein kinase PBS1)
- LOC100838062 (probable serine/threonine-protein kinase PBL7)
- LOC100845777 (receptor-like cytoplasmic kinase 185)
- LOC104582692 (receptor-like cytoplasmic kinase 185)

MapMan bin: External stimuli response > pathogen > pattern-triggered immunity (PTI) network > fungal elicitor response
Identifier: 26.9.1.2
Parent bin: External stimuli response > pathogen > pattern-triggered immunity (PTI) network
Child terms with annotated genes: External stimuli response > pathogen > pattern-triggered immunity (PTI) network > fungal elicitor response > CERK1-LYK5 chitin receptor complex (1); External stimuli response > pathogen > pattern-triggered immunity (PTI) network > fungal elicitor response > chitin receptor protein kinase (CEBiP) (2); External stimuli response > pathogen > pattern-triggered immunity (PTI) network > fungal elicitor response > protein kinase (PBL27/RLCK185) (5)
